# Valine, leucine and isoleucine biosynthesis - Mycolicibacterium brumae
KEGG pathway mbrm00290
Organism: Mycolicibacterium brumae (Prokaryotes > Bacteria > Actinomycetota > Mycolicibacterium)
Derived from the reference map by orthology, which does not show that the pathway is active here.
Only part of this genome's gene assignments is listed here.
Class: Metabolism > Amino acid metabolism

Valine/isoleucine biosynthesis, pyruvate => valine / 2-oxobutanoate => isoleucine (module M00019, complete in this genome)
Step 1: Pyruvate => (S)-2-Acetolactate. (S)-2-Acetolactate + CO2 <=> 2 Pyruvate (R00226, EC 2.2.1.6). Catalysed by acetolactate synthase I/II/III large subunit: L2Z93_000395, L2Z93_001077, L2Z93_002852, L2Z93_003524; acetolactate synthase I/III small subunit: ilvN (L2Z93_001078).
Step 2: (S)-2-Acetolactate <=> 3-Hydroxy-3-methyl-2-oxobutanoic acid (R05071, EC 1.1.1.86). Catalysed by ketol-acid reductoisomerase: ilvC (L2Z93_001079).
Step 3: 3-Hydroxy-3-methyl-2-oxobutanoic acid <=> (R)-2,3-Dihydroxy-3-methylbutanoate. (R)-2,3-Dihydroxy-3-methylbutanoate + NADP+ <=> 3-Hydroxy-3-methyl-2-oxobutanoic acid + NADPH + H+ (R04440, EC 1.1.1.86). Catalysed by ketol-acid reductoisomerase: ilvC.
- Alternative to steps 2-3: (S)-2-Acetolactate => (R)-2,3-Dihydroxy-3-methylbutanoate. (R)-2,3-Dihydroxy-3-methylbutanoate + NADP+ <=> (S)-2-Acetolactate + NADPH + H+ (R04439, EC 1.1.1.86). Catalysed by ketol-acid reductoisomerase: ilvC.
Step 4: (R)-2,3-Dihydroxy-3-methylbutanoate => 3-Methyl-2-oxobutanoic acid. (R)-2,3-Dihydroxy-3-methylbutanoate <=> 3-Methyl-2-oxobutanoic acid + H2O (R04441, EC 4.2.1.9). Catalysed by dihydroxy-acid dehydratase: ilvD (L2Z93_003648).
Step 5: 3-Methyl-2-oxobutanoic acid => L-Valine. L-Valine + 2-Oxoglutarate <=> 3-Methyl-2-oxobutanoic acid + L-Glutamate (R01214, EC 2.6.1.42). Catalysed by branched-chain amino acid aminotransferase: L2Z93_001391.
Step 6: New starting compound: 2-Oxobutanoate => (S)-2-Aceto-2-hydroxybutanoate. Pyruvate + 2-Oxobutanoate <=> (S)-2-Aceto-2-hydroxybutanoate + CO2 (R08648, EC 2.2.1.6). Catalysed by acetolactate synthase I/II/III large subunit: L2Z93_000395, L2Z93_001077, L2Z93_002852, L2Z93_003524; acetolactate synthase I/III small subunit: ilvN.
Step 7: (S)-2-Aceto-2-hydroxybutanoate <=> (R)-3-Hydroxy-3-methyl-2-oxopentanoate (R05069, EC 1.1.1.86). Catalysed by ketol-acid reductoisomerase: ilvC.
Step 8: (R)-3-Hydroxy-3-methyl-2-oxopentanoate <=> (R)-2,3-Dihydroxy-3-methylpentanoate. (R)-2,3-Dihydroxy-3-methylpentanoate + NADP+ <=> (R)-3-Hydroxy-3-methyl-2-oxopentanoate + NADPH + H+ (R05068, EC 1.1.1.86). Catalysed by ketol-acid reductoisomerase: ilvC.
Step 9: (R)-2,3-Dihydroxy-3-methylpentanoate => (S)-3-Methyl-2-oxopentanoic acid. (R)-2,3-Dihydroxy-3-methylpentanoate <=> (S)-3-Methyl-2-oxopentanoic acid + H2O (R05070, EC 4.2.1.9). Catalysed by dihydroxy-acid dehydratase: ilvD.
Step 10: (S)-3-Methyl-2-oxopentanoic acid => L-Isoleucine. L-Isoleucine + 2-Oxoglutarate <=> (S)-3-Methyl-2-oxopentanoic acid + L-Glutamate (R02199, EC 2.6.1.42). Catalysed by branched-chain amino acid aminotransferase: L2Z93_001391.

Leucine biosynthesis, 2-oxoisovalerate => 2-oxoisocaproate (module M00432, complete in this genome)
Step 1: 3-Methyl-2-oxobutanoic acid + Acetyl-CoA => alpha-Isopropylmalate. alpha-Isopropylmalate + CoA <=> Acetyl-CoA + 3-Methyl-2-oxobutanoic acid + H2O (R01213, EC 2.3.3.13). Catalysed by 2-isopropylmalate synthase: leuA (L2Z93_000227).
Step 2: alpha-Isopropylmalate <=> (2R,3S)-3-Isopropylmalate. alpha-Isopropylmalate <=> 2-Isopropylmaleate + H2O (R03968, EC 4.2.1.33). Catalysed by 3-isopropylmalate/(R)-2-methylmalate dehydratase large subunit: leuC (L2Z93_001095); 3-isopropylmalate/(R)-2-methylmalate dehydratase small subunit: leuD (L2Z93_001096). Then: (2R,3S)-3-Isopropylmalate <=> 2-Isopropylmaleate + H2O (R04001, EC 4.2.1.33). Catalysed by 3-isopropylmalate/(R)-2-methylmalate dehydratase large subunit: leuC; 3-isopropylmalate/(R)-2-methylmalate dehydratase small subunit: leuD.
Step 3: (2R,3S)-3-Isopropylmalate => 4-Methyl-2-oxopentanoate. Reaction R04426 then R01652.

Further reactions
- L-Threonine => 2-Oxobutanoate. L-Threonine <=> 2-Oxobutanoate + Ammonia (R00996, EC 4.3.1.19). Catalysed by threonine dehydratase: ilvA (L2Z93_002083).
- (R)-2-Methylmalate => 2-Methylmaleate. (R)-2-Methylmalate <=> 2-Methylmaleate + H2O (R03896, EC 4.2.1.35). Catalysed by 3-isopropylmalate/(R)-2-methylmalate dehydratase large subunit: leuC; 3-isopropylmalate/(R)-2-methylmalate dehydratase small subunit: leuD.
- 2-Methylmaleate => D-erythro-3-Methylmalate. 2-Methylmaleate + H2O <=> D-erythro-3-Methylmalate (R03898, EC 4.2.1.35). Catalysed by 3-isopropylmalate/(R)-2-methylmalate dehydratase large subunit: leuC; 3-isopropylmalate/(R)-2-methylmalate dehydratase small subunit: leuD.
- 3-Methyl-2-oxobutanoic acid <=> L-Valine. L-Valine + Pyruvate <=> 3-Methyl-2-oxobutanoic acid + L-Alanine (R01215, EC 2.6.1.66). Catalysed by alanine-synthesizing transaminase: L2Z93_003543.
- L-Leucine <=> 4-Methyl-2-oxopentanoate. L-Leucine + 2-Oxoglutarate <=> 4-Methyl-2-oxopentanoate + L-Glutamate (R01090, EC 2.6.1.42). Catalysed by branched-chain amino acid aminotransferase: L2Z93_001391.

Modules complete in this genome
- Valine/isoleucine biosynthesis, pyruvate => valine / 2-oxobutanoate => isoleucine (M00019)
- Isoleucine biosynthesis, threonine => 2-oxobutanoate => isoleucine (M00570)
- Leucine biosynthesis, 2-oxoisovalerate => 2-oxoisocaproate (M00432)
